Purine and Pyrimidine Biosynthesis in Nocardia nova SH22a
Subsystem of EMBL GEMs Nocardia nova SH22a, a genome-scale metabolic model of Nocardia nova SH22a. It holds 20 reactions and 25 genes.
The model file names no subsystems; reactions are grouped by the subsystem or pathway that their identifiers have in BiGG, VMH, KEGG or MetaCyc, so a group may be only a fragment of its pathway.

1. Adenylosuccinate synthase (ADSS), EC 6.3.4.4
   L-Aspartate + GTP + IMP -> N6-(1,2-Dicarboxyethyl)-AMP + GDP + 2 H+ + Phosphate  (cytosol)
   Genes: WP_025347798.1 or WP_025353275.1

2. Adenylsuccinate lyase (ADSL1r), EC 4.3.2.2
   N6-(1,2-Dicarboxyethyl)-AMP <-> AMP + Fumarate  (cytosol)
   Genes: WP_025346920.1

3. Adenylosuccinate lyase (ADSL2r), EC 4.3.2.2
   (S)-2-[5-Amino-1-(5-phospho-D-ribosyl)imidazole-4-carboxamido]succinate <-> 5-Amino-1-(5-Phospho-D-ribosyl)imidazole-4-carboxamide + Fumarate  (cytosol)
   Genes: WP_025346920.1

4. Phosphoribosylaminoimidazolecarboxamide formyltransferase (AICART), EC 2.1.2.3
   10-Formyltetrahydrofolate + 5-Amino-1-(5-Phospho-D-ribosyl)imidazole-4-carboxamide <-> 5-Formamido-1-(5-phospho-D-ribosyl)imidazole-4-carboxamide + 5,6,7,8-Tetrahydrofolate  (cytosol)
   Genes: WP_025352864.1

5. IMP cyclohydrolase (IMPC), EC 3.5.4.10
   H2O + IMP <-> 5-Formamido-1-(5-phospho-D-ribosyl)imidazole-4-carboxamide  (cytosol)
   Genes: WP_025352864.1

6. Phosphoribosylglycinamide formyltransferase (GARFT), EC 2.1.2.2
   10-Formyltetrahydrofolate + N1-(5-Phospho-D-ribosyl)glycinamide <-> N2-Formyl-N1-(5-phospho-D-ribosyl)glycinamide + H+ + 5,6,7,8-Tetrahydrofolate  (cytosol)
   Genes: WP_038555648.1

7. Phosphoribosylformylglycinamidine synthase (PRFGS), EC 6.3.5.3
   ATP + N2-Formyl-N1-(5-phospho-D-ribosyl)glycinamide + L-Glutamine + H2O -> ADP + 2-(Formamido)-N1-(5-phospho-D-ribosyl)acetamidine + L-Glutamate + H+ + Phosphate  (cytosol)
   Genes: WP_025346934.1 and WP_025346938.1

8. Phosphoribosylaminoimidazole synthase (PRAIS), EC 6.3.3.1
   ATP + 2-(Formamido)-N1-(5-phospho-D-ribosyl)acetamidine -> ADP + 5-amino-1-(5-phospho-D-ribosyl)imidazole + 2 H+ + Phosphate  (cytosol)
   Genes: WP_025346947.1

9. Aspartate carbamoyltransferase (ASPCT), EC 2.1.3.2
   L-Aspartate + Carbamoyl phosphate -> N-Carbamoyl-L-aspartate + H+ + Phosphate  (cytosol)
   Genes: WP_025350713.1

10. Dihydroorotase (DHORTS), EC 3.5.2.3
   (S)-Dihydroorotate + H2O <-> N-Carbamoyl-L-aspartate + H+  (cytosol)
   Genes: WP_025350712.1 or WP_025352252.1

11. CTP synthase (glutamine) (CTPS2), EC 6.3.4.2
   ATP + L-Glutamine + H2O + UTP -> ADP + CTP + L-Glutamate + 2 H+ + Phosphate  (cytosol)
   Genes: WP_025348865.1

12. Dihydoorotic acid dehydrogenase (quinone8) (DHORD2)
   (S)-Dihydroorotate + Ubiquinone-8 -> Orotate + Ubiquinol-8  (cytosol)
   Genes: WP_025349963.1

13. Orotate phosphoribosyltransferase (ORPT), EC 2.4.2.10
   Orotidine 5'-phosphate + Diphosphate <-> Orotate + 5-Phospho-alpha-D-ribose 1-diphosphate  (cytosol)
   Genes: WP_025353299.1

14. Glutamine phosphoribosyldiphosphate amidotransferase (GLUPRT), EC 2.4.2.14
   L-Glutamine + H2O + 5-Phospho-alpha-D-ribose 1-diphosphate -> L-Glutamate + Diphosphate + 5-Phospho-beta-D-ribosylamine  (cytosol)
   Genes: WP_025346944.1 or WP_025348713.1

15. Phosphoribosylglycinamide synthase (PRAGSr), EC 6.3.4.13
   ATP + Glycine + 5-Phospho-beta-D-ribosylamine <-> ADP + N1-(5-Phospho-D-ribosyl)glycinamide + H+ + Phosphate  (cytosol)
   Genes: WP_025346916.1

16. Dihydroorotic acid (menaquinone-8) (DHORD5)
   (S)-Dihydroorotate + Menaquinone 8 -> Menaquinol 8 + Orotate  (cytosol)
   Genes: WP_025349963.1

17. IMP dehydrogenase (IMPD), EC 1.1.1.205
   H2O + IMP + NAD+ -> H+ + NADH + Xanthosine 5'-phosphate  (cytosol)
   Genes: WP_025348004.1 or WP_025349750.1 or (WP_025347354.1 and WP_025347355.1 and WP_025349463.1)

18. GMP synthase (GMPS2), EC 6.3.5.2
   ATP + L-Glutamine + H2O + Xanthosine 5'-phosphate -> AMP + L-Glutamate + GMP + 2 H+ + Diphosphate  (cytosol)
   Genes: WP_038550238.1

19. Orotidine-5'-phosphate decarboxylase (OMPDC), EC 4.1.1.23
   H+ + Orotidine 5'-phosphate -> CO2 + UMP  (cytosol)
   Genes: WP_025350707.1

20. Phosphoribosylaminoimidazolesuccinocarboxamide synthase (PRASCSi), EC 6.3.2.6
   5-amino-1-(5-phospho-D-ribosyl)imidazole-4-carboxylate + L-Aspartate + ATP -> (S)-2-[5-Amino-1-(5-phospho-D-ribosyl)imidazole-4-carboxamido]succinate + ADP + H+ + Phosphate  (cytosol)
   Genes: WP_025352229.1

Genes: WP_025346920.1, WP_025347798.1, WP_025353275.1, WP_025352864.1, WP_025350713.1, WP_025348865.1, WP_025349963.1, WP_025350712.1, WP_025352252.1, WP_038555648.1, WP_025346944.1, WP_025348713.1, WP_038550238.1, WP_025348004.1, WP_025349750.1, WP_025347354.1, WP_025347355.1, WP_025349463.1, WP_025350707.1, WP_025353299.1, WP_025346916.1, WP_025346947.1, WP_025352229.1, WP_025346934.1, WP_025346938.1